Pathway: Pyruvate metabolism - Porphyromonas asaccharolytica
KEGG pathway pah00620
Organism: Porphyromonas asaccharolytica (Prokaryotes > Bacteria > Bacteroidota > Porphyromonas)
Projected from a reference pathway through KEGG orthologs, so not all of it need apply to this organism.
Class: Metabolism > Carbohydrate metabolism

Pyruvate oxidation, pyruvate => acetyl-CoA (module M00307, complete in this genome)
(1) Pyruvate + Thiamin diphosphate => 2-(alpha-Hydroxyethyl)thiamine diphosphate. Reaction R00014. No gene is listed for this step.
(2) 2-(alpha-Hydroxyethyl)thiamine diphosphate + Enzyme N6-(lipoyl)lysine => [Dihydrolipoyllysine-residue acetyltransferase] S-acetyldihydrolipoyllysine + Thiamin diphosphate. Reaction R03270. No gene is listed for this step.
(3) [Dihydrolipoyllysine-residue acetyltransferase] S-acetyldihydrolipoyllysine <=> Acetyl-CoA + Enzyme N6-(dihydrolipoyl)lysine. Reaction R02569. No gene is listed for this step.
  Alternative to steps 1-3: Pyruvate => Acetyl-CoA. Pyruvate + CoA + NAD+ <=> Acetyl-CoA + CO2 + NADH + H+ (R00209, EC 1.2.1.104). Catalysed by dihydrolipoyl dehydrogenase: Poras_1362. Alternatively: 2 Reduced ferredoxin + Acetyl-CoA + CO2 + 2 H+ <=> 2 Oxidized ferredoxin + Pyruvate + CoA (R01196, EC 1.2.7.1, 1.2.7.11). Catalysed by 2-oxoglutarate/2-oxoacid ferredoxin oxidoreductase subunit alpha: Poras_0513, Poras_1318; 2-oxoglutarate/2-oxoacid ferredoxin oxidoreductase subunit beta: Poras_0514, Poras_1317; pyruvate-ferredoxin/flavodoxin oxidoreductase: Poras_0869. Alternatively: Pyruvate + CoA + Oxidized flavodoxin <=> Acetyl-CoA + CO2 + Reduced flavodoxin (R10866, EC 1.2.8.1). Catalysed by pyruvate-ferredoxin/flavodoxin oxidoreductase: Poras_0869.
(4) Enzyme N6-(dihydrolipoyl)lysine <=> Enzyme N6-(lipoyl)lysine. Enzyme N6-(dihydrolipoyl)lysine + NAD+ <=> Enzyme N6-(lipoyl)lysine + NADH + H+ (R07618, EC 1.8.1.4). Catalysed by dihydrolipoyl dehydrogenase: Poras_1362.

Phosphate acetyltransferase-acetate kinase pathway, acetyl-CoA => acetate (module M00579, complete in this genome)
(1) Acetyl-CoA <=> Acetyl phosphate. Acetyl-CoA + Orthophosphate <=> CoA + Acetyl phosphate (R00230, EC 2.3.1.8). Catalysed by phosphate acetyltransferase: Poras_1714.
(2) Acetyl phosphate <=> Acetate. ATP + Acetate <=> ADP + Acetyl phosphate (R00315, EC 2.7.2.1). Catalysed by acetate kinase: Poras_1713.

CAM (Crassulacean acid metabolism), light (module M00169, complete in this genome)
(1) (S)-Malate <=> Pyruvate + CO2. (S)-Malate + NADP+ <=> Pyruvate + CO2 + NADPH + H+ (R00216, EC 1.1.1.40). Catalysed by malate dehydrogenase (oxaloacetate-decarboxylating)(NADP+): Poras_1468.
(2) Pyruvate <=> Phosphoenolpyruvate. ATP + Pyruvate + Orthophosphate <=> AMP + Phosphoenolpyruvate + Diphosphate (R00206, EC 2.7.9.1). Catalysed by pyruvate, orthophosphate dikinase: Poras_0261.

Further reactions
  Oxaloacetate <=> (S)-Malate. (S)-Malate + NAD+ <=> Oxaloacetate + NADH + H+ (R00342, EC 1.1.1.37). Catalysed by malate dehydrogenase: Poras_0700.
  Pyruvate => Oxaloacetate. ATP + Pyruvate + HCO3- <=> ADP + Orthophosphate + Oxaloacetate (R00344, EC 6.4.1.1). Catalysed by pyruvate carboxylase subunit B: Poras_0495.
  Oxaloacetate <=> Phosphoenolpyruvate. ATP + Oxaloacetate <=> ADP + Phosphoenolpyruvate + CO2 (R00341, EC 4.1.1.49). Catalysed by phosphoenolpyruvate carboxykinase (ATP): Poras_0944.
  Oxaloacetate => Pyruvate. Oxaloacetate + 2 Sodium cation <=> Pyruvate + CO2 + 2 Sodium cation (R12212, EC 7.2.4.2). Catalysed by carboxybiotin decarboxylase: Poras_0889.
  (S)-Malate <=> Fumarate. (S)-Malate <=> Fumarate + H2O (R01082, EC 4.2.1.2). Catalysed by fumarate hydratase, class I: Poras_1722; fumarate hydratase subunit alpha: Poras_0387; fumarate hydratase subunit beta: Poras_0388.
  (R)-S-Lactoylglutathione => (R)-Lactate. (R)-S-Lactoylglutathione + H2O <=> Glutathione + (R)-Lactate (R01736, EC 3.1.2.6). Catalysed by hydroxyacylglutathione hydrolase: Poras_0832.

Modules complete in this genome
  Phosphate acetyltransferase-acetate kinase pathway, acetyl-CoA => acetate (M00579)
  Pyruvate oxidation, pyruvate => acetyl-CoA (M00307)
  CAM (Crassulacean acid metabolism), light (M00169)
